Glycerolipid metabolism in Bacteroides togonis (metagenomic species pangenome msp_0187)
Subsystem of Gut microbiome atlas model msp_0187, a genome-scale metabolic model of Bacteroides togonis (metagenomic species pangenome msp_0187). It holds 9 reactions.
The model file names no subsystems; reactions are grouped by the subsystem or pathway that their identifiers have in BiGG, VMH, KEGG or MetaCyc, so a group may be only a fragment of its pathway.

- NADH + H+ + D-Glyceraldehyde -> NAD + Glycerol in the cytosol. Glycerol:NAD+ oxidoreductase (EC 1.1.1.1, 1.1.1.2, 1.1.1.21, 1.1.1.72), no gene assigned.
- NADPH + H+ + D-Glyceraldehyde -> NADP + Glycerol in the cytosol. Glycerol:NADP+ oxidoreductase (EC 1.1.1.1, 1.1.1.2, 1.1.1.21, 1.1.1.72), no gene assigned.
- H2O + NAD + D-Glyceraldehyde -> NADH + 2 H+ + Glycerate in the cytosol. D-Glyceraldehyde:NAD+ oxidoreductase (EC 1.2.1.3), no gene assigned.
- Glycerol-3-phosphate + Acyl-CoA -> CoA + 1-Acyl-sn-glycerol 3-phosphate in the cytosol. acyl-CoA:sn-glycerol-3-phosphate 1-O-acyltransferase (EC 2.3.1.15), no gene assigned.
- 1-Acyl-sn-glycerol 3-phosphate + Acyl-CoA -> CoA + 1,2-diacyl-sn-glycerol 3-phosphate in the cytosol. 1-acylglycerol-3-phosphate O-acyltransferase (EC 2.3.1.51), no gene assigned.
- Phosphatidylglycerol + Diglucosyl-diacylglycerol <-> 1,2-Diacyl-sn-glycerol + Glycerophosphoglycoglycerolipid in the cytosol. Phosphatidylglycerol:membrane-derived-oligosaccharide-D-glucose (EC 2.7.8.20), no gene assigned.
- ATP + 1,2-Diacyl-sn-glycerol -> ADP + 1,2-diacyl-sn-glycerol 3-phosphate in the cytosol. ATP:1,2-diacylglycerol 3-phosphotransferase (EC 2.7.1.107), no gene assigned.
- H2O + 1,2-Diacyl-sn-glycerol -> Carboxylic acid + H+ + Glyceride in the cytosol. 1,2-Diacyl-sn-glycerol acylhydrolase (EC 3.1.1.3, 3.1.1.79), no gene assigned.
- H2O + DGDG -> Galactose + MGDG in the cytosol. Digalactosyl-diacylglycerol galactohydrolase (EC 3.2.1.22), no gene assigned.